Gut microbiome atlas model msp_0743: One carbon pool by folate
Organism: unclassified Bacteroidales (metagenomic species pangenome msp_0743)
16 reactions.
The model file names no subsystems; reactions are grouped by the subsystem or pathway that their identifiers have in BiGG, VMH, KEGG or MetaCyc, so a group may be only a fragment of its pathway.

1. 5,6,7,8-Tetrahydrofolate:NAD+ oxidoreductase (rxn00684), EC 1.5.1.3
   NADH + H+ + Dihydrofolate → NAD + Tetrahydrofolate  (cytosol)

2. dihydrofolate reductase (rxn12649), EC 1.5.1.3
   2 NADP + Tetrahydrofolate → 2 NADPH + 2 H+ + Folate  (cytosol)

3. 5,6,7,8-Tetrahydrofolate:NAD+ oxidoreductase (rxn14120), EC 1.5.1.3
   2 NAD + Tetrahydrofolate ⇌ 2 NADH + 2 H+ + Folate  (cytosol)

4. 5,6,7,8-Tetrahydrofolate:NADP+ oxidoreductase (rxn00686), EC 1.5.1.3
   NADPH + H+ + Dihydrofolate → NADP + Tetrahydrofolate  (cytosol)

5. 5,10-methylenetetrahydrofolate:NADP+ oxidoreductase (rxn00907), EC 1.5.1.5
   NADP + 5-10-Methylenetetrahydrofolate ⇌ NADPH + 5-10-Methenyltetrahydrofolate  (cytosol)

6. 5,10-Methenyltetrahydrofolate 5-hydrolase(decyclizing) (rxn01211), EC 3.5.4.9, 6.3.4.3
   H2O + 5-10-Methenyltetrahydrofolate ⇌ H+ + 10-Formyltetrahydrofolate  (cytosol)

7. 10-Formyltetrahydrofolate:L-methionyl-tRNA N-formyltransferase (rxn06538), EC 2.1.2.9
   10-Formyltetrahydrofolate + L-Methionyl-tRNA → H+ + Tetrahydrofolate + N-Formylmethionyl-tRNA  (cytosol)

8. S-Aminomethyldihydrolipoylprotein:(6S)-tetrahydrofolate (rxn01652), EC 2.1.2.10
   H2O + 5-10-Methenyltetrahydrofolate ⇌ H+ + 5-Formyltetrahydrofolate  (cytosol)

9. 5-Formyltetrahydrofolate cyclo-ligase (ADP-forming) (rxn01653), EC 6.3.3.2
   ATP + 5-Formyltetrahydrofolate → ADP + Phosphate + 5-10-Methenyltetrahydrofolate  (cytosol)

10. rxn03005, EC 2.1.2.2
   H2O + 5-10-Methenyltetrahydrofolate + GAR → 2 H+ + Tetrahydrofolate + N-Formyl-GAR  (cytosol)

11. 5-Formyltetrahydrofolate:L-glutamate N-formiminotransferase (rxn02283), EC 2.1.2.5
   L-Glutamate + 5-Formyltetrahydrofolate → H+ + Tetrahydrofolate + N-Formyl-L-glutamate  (cytosol)

12. 5-methyltetrahydrofolate:NADP+ oxidoreductase (rxn00910), EC 1.5.1.20, 1.7.99.5
   NADPH + H+ + 5-10-Methylenetetrahydrofolate → NADP + 5-Methyltetrahydrofolate  (cytosol)

13. Dihydrofolate:NAD+ oxidoreductase (rxn01601), EC 1.5.1.3
   NAD + Dihydrofolate → NADH + H+ + Folate  (cytosol)

14. Dihydrofolate:NADP+ oxidoreductase (rxn01602), EC 1.5.1.3
   NADP + Dihydrofolate → NADPH + H+ + Folate  (cytosol)

15. 5-Formiminotetrahydrofolate ammonia-lyase (cyclizing) (rxn01654), EC 4.3.1.4
   2 H+ + 5-Formiminotetrahydrofolate → NH3 + 5-10-Methenyltetrahydrofolate  (cytosol)

16. 5-methyltetrahydrofolate:NAD+ oxidoreductase (rxn04954), EC 1.5.1.20
   NADH + H+ + 5-10-Methylenetetrahydrofolate → NAD + 5-Methyltetrahydrofolate  (cytosol)